Organism: Pseudoduganella ginsengisoli. Proteins placed by automatic annotation (unreviewed entries).

Sub-pathway: L-serine from 3-phospho-D-glycerate
Step 2 of 3: phosphoserine transaminase (EC 2.6.1.52). Genes: serC (GM668_18740, A0A6L6Q2M0)
  O-phospho-L-serine + 2-oxoglutarate = 3-phosphooxypyruvate + L-glutamate [RHEA:14329]
  4-(phosphooxy)-L-threonine + 2-oxoglutarate = (R)-3-hydroxy-2-oxo-4-phosphooxybutanoate + L-glutamate [RHEA:16573]
Step 3 of 3: phosphoserine phosphatase (EC 3.1.3.3). Genes: serB (GM668_21665, A0A6L6Q572)
  O-phospho-L-serine + H2O = L-serine + phosphate [RHEA:21208]
  O-phospho-D-serine + H2O = D-serine + phosphate [RHEA:24873]

Pathway: L-serine biosynthesis (amino-acid biosynthesis) in Pseudoduganella ginsengisoli.
